EMBL GEMs Helicobacter jaachi MIT 09 6949: genome-scale metabolic model of Helicobacter jaachi MIT 09 6949
Built automatically with CarveMe from the RefSeq genome (Machado et al. 2018, PMID 30192979).

The model has 1077 reactions, 875 metabolites and 454 genes. Metabolites by compartment: cytosol 619, periplasm 160, extracellular space 96.
The model file names no subsystems; reactions are grouped by the subsystem or pathway that their identifiers have in BiGG, VMH, KEGG or MetaCyc, so a group may be only a fragment of its pathway.

Subsystems (reactions, genes):
- Glycerophospholipid metabolism: 106, 7
- Exchange and demand reactions: 97, 0
- Transport, Inner Membrane: 96, 16
- Cofactor and Prosthetic Group Biosynthesis: 89, 63
- Cell Envelope Biosynthesis: 78, 30
- Transport, Outer Membrane Porin: 49, 2
- Transport: 41, 28
- Nucleotide Salvage Pathway: 40, 16
- Lipopolysaccharide Biosynthesis / Recycling: 34, 14
- Membrane Lipid Metabolism: 30, 15
- Inorganic Ion Transport and Metabolism: 26, 7
- Transport, extracellular: 24, 14
- Arginine and proline metabolism: 22, 18
- Alternate Carbon Metabolism: 21, 13
- Methionine Metabolism: 19, 11
- Tyrosine, Tryptophan, and Phenylalanine Metabolism: 19, 20
- Purine and Pyrimidine Biosynthesis: 17, 16
- Valine, leucine, and isoleucine metabolism: 15, 9
- Threonine and Lysine Metabolism: 13, 16
- Murein Recycling: 11, 9
- Murein Biosynthesis: 10, 6
- Cysteine Metabolism: 10, 11
- Glycolysis / Gluconeogenesis: 10, 12
- Amino acids and related molecules: 9, 8
- Glycine and Serine Metabolism: 9, 8
- Histidine metabolism: 9, 9
- PHAs Metabolism: 8, 1
- Transport, Outer Membrane: 8, 7
- Citric Acid Cycle: 8, 7
- Reactions with no subsystem: 8, 2
- Oxidative Phosphorylation: 8, 11
- Folate Metabolism: 8, 5
- Pyruvate metabolism: 6, 3
- Nitrogen metabolism: 6, 8
- Aromatic Compound degradation: 6, 0
- Alanine and Aspartate Metabolism: 5, 5
- Vitamins and Cofactor Biosynthesis: 5, 3
- Anaplerotic Reactions: 5, 4
- Pentose phosphate pathway: 5, 6
- Aromatic Compounds Degradation, B Ketoadipate pathway: 4, 0
- Respiratory chain: 4, 9
- Sulfur metabolism: 4, 1
- Riboflavin metabolism: 3, 3
- Lysine biosynthesis: 3, 2
- Amino Acid Metabolism: 3, 4
- Folate biosynthesis: 3, 2
- Fatty Acid Metabolism: 3, 0
- TCA cycle: 3, 9
- Glutamate metabolism: 3, 3
- Fatty Acid Degradation: 2, 1
- Thiamine metabolism: 2, 1
- Methylglyoxal Metabolism: 2, 2
- Carbohydrates and related molecules: 2, 1
- Fatty acid synthesis: 2, 4
- Glycerolipid Synthesis: 2, 1
- Membrane bioenergetics: 2, 1
- Fructose and mannose metabolism: 2, 3
- Biomass and maintenance functions: 2, 2
- Respiration: 2, 2
- Nucleotides and nucleic acids: 2, 4
- Aminosugars metabolism: 1, 0
- IMP Biosynthesis: 1, 1
- Glycerolipid metabolism: 1, 1
- Phenylalanine, tyrosine and tryptophan biosynthesis: 1, 2
- ATP-driven transport: 1, 3
- Urea cycle/amino group metabolism: 1, 1
- ROS Detoxification: 1, 1
- Nucleotide Metabolism: 1, 1
- Purine metabolism: 1, 0
- Pyrimidine metabolism: 1, 1
- UTP/CTP de novo Synthesis: 1, 1
- Fatty acid activation: 1, 0
- Wood Ljungadhl Pathway: 1, 1
- Galactose metabolism: 1, 0
- Glyoxylate and dicarboxylate metabolism: 1, 1
- Butanoate metabolism: 1, 1
- Energy Metabolism: 1, 0
- Citrate cycle (TCA cycle): 1, 0
- Polyprenyl Metabolism: 1, 1
- Inositol phosphate metabolism: 1, 0
- Nitrite metabolism: 1, 1
- Glycolysis: 1, 4
- Central Metabolism: 1, 0
- Glycogen and sucrose metabolism: 1, 1
- Oxidoreduction of electron transfer metabolites: 1, 0
- SUCC transport: 1, 1
- FUM transport: 1, 2
- Glycine, serine, alanine, and threonine metabolism: 1, 0
- Nucleotide interconversion: 1, 1
- Aminosugar metabolism: 1, 2
- UREA CYCLE: 1, 6
- Aromatic Compounds Degradation, Toluene Pathway: 1, 0

Biomass reaction Biomass reaction: 0.000215957 10-Formyltetrahydrofolate + 0.497466 L-Alanine + 0.000215957 S-Adenosyl-L-methionine + 0.286451 L-Arginine + 0.233442 L-Asparagine + 0.233442 L-Aspartate + 52.4155 ATP + 0.00504062 Calcium + 0.00504062 Chloride + 0.000557809 Coenzyme A + 9.68419e-05 Co2+ + 0.129292 CTP + 0.000686609 Cu2+ + 0.0886878 L-Cysteine + 0.0253397 DATP + 0.0261638 DCTP + 0.0261638 DGTP + 0.0253397 DTTP + 0.000215957 Flavin adenine dinucleotide oxidized + 0.00650293 Fe2+ + 0.00756142 Fe3+ + 0.254849 L-Glutamine + 0.254849 L-Glutamate + 0.59329 Glycine + 0.208303 GTP + 47.0666 H2O + 0.0917461 L-Histidine + 0.281354 L-Isoleucine + 0.189029 Potassium + 0.436303 L-Leucine + 0.332324 L-Lysine + 0.148832 L-Methionine + 0.00840103 Magnesium + 0.000215957 5,10-Methylenetetrahydrofolate + 0.000669178 Mn2+ + 9.68419e-05 Menaquinol 8 + 0.00177318 Nicotinamide adenine dinucleotide + 0.000432883 Nicotinamide adenine dinucleotide phosphate + 0.179414 L-Phenylalanine + 0.214074 L-Proline + 0.000215957 Pyridoxal 5'-phosphate + 0.000215957 Riboflavin + 0.208977 L-Serine + 0.004201 Sulfate + 0.000215957 5,6,7,8-Tetrahydrofolate + 0.000215957 Thiamine diphosphate + 0.245675 L-Threonine + 0.0550478 L-Tryptophan + 0.133541 L-Tyrosine + 0.0968419 Undecaprenyl-diphospho-N-acetylmuramoyl-(N-acetylglucosamine)-L-ala-D-glu-meso-2,6-diaminopimeloyl-D-ala-D-ala + 0.139553 UTP + 0.409798 L-Valine + 0.000330231 Zinc => 52.2462 ADP + 52.2462 H+ + 52.242 Phosphate + 0.749462 Diphosphate